Organism: Oryza brachyantha. Proteins placed by automatic annotation (unreviewed entries).

Sub-pathway: sulfite from sulfate
Step 2 of 3: adenylyl-sulfate kinase (EC 2.7.1.25). Genes: OB01G28360 (J3L0T0), OB03G17670 (J3LL41), LOC102701313 (J3N9R5)
  adenosine 5'-phosphosulfate + ATP = 3'-phosphoadenylyl sulfate + ADP + H(+) [RHEA:24152]

Pathway: hydrogen sulfide biosynthesis (sulfur metabolism) in Oryza brachyantha.
